L-proline biosynthesis in Pichia membranifaciens NRRL Y-2026

Class: Amino-acid biosynthesis. Proteins placed by automatic annotation (unreviewed entries).

Sub-pathway: L-glutamate 5-semialdehyde from L-glutamate
Step 2 of 2: glutamate-5-semialdehyde dehydrogenase (EC 1.2.1.41). Genes: PICMEDRAFT_17123 (A0A1E3NIE5)
  L-glutamate 5-semialdehyde + phosphate + NADP(+) = L-glutamyl 5-phosphate + NADPH + H(+) [RHEA:19541]

Sub-pathway: L-glutamate 5-semialdehyde from L-ornithine
Step 1 of 1: ornithine aminotransferase (EC 2.6.1.13). Genes: PICMEDRAFT_25367 (A0A1E3NJL8), PICMEDRAFT_71085 (A0A1E3NTR5)
  a 2-oxocarboxylate + L-ornithine = L-glutamate 5-semialdehyde + an L-alpha-amino acid [RHEA:13877]

Sub-pathway: L-proline from L-glutamate 5-semialdehyde
Step 1 of 1: pyrroline-5-carboxylate reductase (EC 1.5.1.2). Genes: PICMEDRAFT_15116 (A0A1E3NLV8)
  L-proline + NADP(+) = (S)-1-pyrroline-5-carboxylate + NADPH + 2 H(+) [RHEA:14109]
